Pyruvate metabolism in Coriobacterium glomerans PW2
Subsystem of EMBL GEMs Coriobacterium glomerans PW2, a genome-scale metabolic model of Coriobacterium glomerans PW2. It holds 11 reactions and 15 genes.
The model file names no subsystems; reactions are grouped by the subsystem or pathway that their identifiers have in BiGG, VMH, KEGG or MetaCyc, so a group may be only a fragment of its pathway.

1. Acetate kinase, EC 2.7.2.15
   Acetate + ATP <=> Acetyl phosphate + ADP  (cytosol)
   Genes: WP_013708598.1

2. Phosphotransacetylase, EC 2.3.1.8
   Acetyl-CoA + Phosphate <=> Acetyl phosphate + CoA  (cytosol)
   Genes: WP_013708599.1

3. D-Lactaldehyde NAD+ oxidoreductase (glutathione-formylating)
   Reduced glutathione + D-Lactaldehyde + NAD+ <=> H+ + (R)-S-Lactoylglutathione + NADH  (cytosol)

4. D-lactate dehydrogenase, EC 1.1.1.28
   D-Lactate + NAD+ <=> H+ + NADH + Pyruvate  (cytosol)
   Genes: WP_013709484.1

5. Pyruvate formate lyase, EC 2.3.1.54
   CoA + Pyruvate => Acetyl-CoA + Formate  (cytosol)
   Genes: WP_013709418.1 or (WP_013708096.1 and WP_041738482.1) or (WP_013708353.1 and WP_013708354.1) or (WP_013709416.1 and WP_013709418.1)

6. Acetaldehyde dehydrogenase (acetylating), EC 1.2.1.10
   Acetaldehyde + CoA + NAD+ <=> Acetyl-CoA + H+ + NADH  (cytosol)
   Genes: WP_013708917.1

7. Acetaldehyde dehydrogenase
   Acetyl-CoA + 2 H+ + 2 NADH => CoA + Ethanol + 2 NAD+  (cytosol)
   Genes: WP_013708917.1

8. Alcohol dehydrogenase (ethanol), EC 1.1.1.71
   Ethanol + NAD+ <=> Acetaldehyde + H+ + NADH  (cytosol)
   Genes: WP_013708190.1 or WP_013708917.1 or WP_041738581.1

9. Alcohol dehydrogenase  reverse rxn  acetaldehyde   ethanol, EC 1.1.1.71
   Acetaldehyde + H+ + NADH => Ethanol + NAD+  (cytosol)
   Genes: WP_013708190.1 or WP_013708917.1

10. Sodium transport out via ABC system, EC 3.6.3.15, 3.6.3.7
   ATP [cytosol] + H2O [cytosol] + Sodium [cytosol] => ADP [cytosol] + H+ [cytosol] + Phosphate [cytosol] + Sodium [extracellular space]
   Genes: WP_013709323.1 and WP_083810013.1

11. Oxaloacetate decarboxylase, EC 4.1.1.3
   H+ + Oxaloacetate => CO2 + Pyruvate  (cytosol)
   Genes: WP_013708439.1

Genes: WP_013708917.1, WP_013708598.1, WP_013708190.1, WP_041738581.1, WP_013709484.1, WP_013709323.1, WP_083810013.1, WP_013708439.1, WP_013709418.1, WP_013708096.1, WP_041738482.1, WP_013708353.1, WP_013708354.1, WP_013709416.1, WP_013708599.1